# Glycerophospholipid metabolism - Defluviitoga tunisiensis
KEGG pathway dtn00564
Organism: Defluviitoga tunisiensis (Prokaryotes > Bacteria > Thermotogota > Defluviitoga)
Genes are placed on KEGG's reference pathway by orthology. The organism may not use every step.
Class: Metabolism > Lipid metabolism

## Reactions
- Phosphatidate => CDP-diacylglycerol. CTP + Phosphatidate <=> Diphosphate + CDP-diacylglycerol (R01799, EC 2.7.7.41). Catalysed by phosphatidate cytidylyltransferase: DTL3_0665.
- 1,2-Diacyl-sn-glycerol => Phosphatidate. ATP + 1,2-Diacyl-sn-glycerol <=> ADP + Phosphatidate (R02240, EC 2.7.1.107). Catalysed by diacylglycerol kinase (ATP): DTL3_0270.
- sn-Glycero-3-phosphocholine => sn-Glycerol 3-phosphate + Choline. sn-Glycero-3-phosphocholine + H2O <=> Choline + sn-Glycerol 3-phosphate (R01030, EC 3.1.4.46). Catalysed by glycerophosphoryl diester phosphodiesterase: DTL3_0441.
- sn-Glycerol 3-phosphate <=> Glycerone phosphate. sn-Glycerol 3-phosphate + NAD+ <=> Glycerone phosphate + NADH + H+ (R00842, EC 1.1.1.94). Catalysed by glycerol-3-phosphate dehydrogenase (NAD(P)+): gpsA (DTL3_1618).
- 1-Acyl-sn-glycerol 3-phosphate => Phosphatidate. Phosphatidate + CoA <=> 1-Acyl-sn-glycerol 3-phosphate + Acyl-CoA (R02241, EC 2.3.1.51). Catalysed by 1-acyl-sn-glycerol-3-phosphate acyltransferase: DTL3_1803.
- Glycerone phosphate => sn-Glycerol 1-phosphate. sn-Glycerol 1-phosphate + NAD+ <=> Glycerone phosphate + NADH + H+ (R05679, EC 1.1.1.261). Catalysed by glycerol-1-phosphate dehydrogenase [NAD(P)+]: DTL3_0411.
- Glycerone phosphate => sn-Glycerol 1-phosphate. sn-Glycerol 1-phosphate + NADP+ <=> Glycerone phosphate + NADPH + H+ (R05680, EC 1.1.1.261). Catalysed by glycerol-1-phosphate dehydrogenase [NAD(P)+]: DTL3_0411.
- sn-Glycerol 3-phosphate <=> Glycerone phosphate. sn-Glycerol 3-phosphate + NADP+ <=> Glycerone phosphate + NADPH + H+ (R00844, EC 1.1.1.94). Catalysed by glycerol-3-phosphate dehydrogenase (NAD(P)+): gpsA.
- sn-Glycerol 3-phosphate <=> Glycerone phosphate. sn-Glycerol 3-phosphate + FAD <=> Glycerone phosphate + FADH2 (R00848, EC 1.1.5.3). Catalysed by glycerol-3-phosphate dehydrogenase: DTL3_0443.
- sn-Glycerol 3-phosphate => 1-Acyl-sn-glycerol 3-phosphate. Acyl phosphate + sn-Glycerol 3-phosphate <=> 1-Acyl-sn-glycerol 3-phosphate + Orthophosphate (R12241, EC 2.3.1.275). Catalysed by acyl phosphate:glycerol-3-phosphate acyltransferase: DTL3_0803, plsY (DTL3_1827).
- sn-Glycero-3-phosphoethanolamine => Ethanolamine + sn-Glycerol 3-phosphate. sn-Glycero-3-phosphoethanolamine + H2O <=> Ethanolamine + sn-Glycerol 3-phosphate (R01470, EC 3.1.4.46). Catalysed by glycerophosphoryl diester phosphodiesterase: DTL3_0441.
- CDP-diacylglycerol => Phosphatidylglycerophosphate. CDP-diacylglycerol + sn-Glycerol 3-phosphate <=> CMP + Phosphatidylglycerophosphate (R01801, EC 2.7.8.5). Catalysed by CDP-diacylglycerol---glycerol-3-phosphate 3-phosphatidyltransferase: DTL3_0067.
- Phosphatidylglycerophosphate => Phosphatidylglycerol. Phosphatidylglycerophosphate + H2O <=> Phosphatidylglycerol + Orthophosphate (R02029, EC 3.1.3.27). Catalysed by phosphatidylglycerophosphatase: DTL3_1206.
- Phosphatidylglycerol => Cardiolipin. 2 Phosphatidylglycerol <=> Cardiolipin + Glycerol (R07390, EC 2.7.8.-). Catalysed by cardiolipin synthase A/B: DTL3_0685.

## Other genes on the map
- DTL3_0905: alpha/beta hydrolase fold protein [K01048; EC 3.1.1.5]
